Cholesterol metabolism in Cinara cedri

Class: Steroid metabolism. Proteins placed by automatic annotation (unreviewed entries).

Member: adrenodoxin-NADP(+) reductase (EC 1.18.1.6). Genes: CINCED_3A010290 (A0A5E4N2Q2)
  2 reduced [adrenodoxin] + NADP(+) + H(+) = 2 oxidized [adrenodoxin] + NADPH [RHEA:42312]
